Siroheme biosynthesis in Sphingobium indicum UT26S

Class: Porphyrin-containing compound metabolism. Proteins placed by automatic annotation (unreviewed entries).

Sub-pathway: sirohydrochlorin from precorrin-2
Step 1 of 1: precorrin-2 dehydrogenase (EC 1.3.1.76). Genes: SJA_C1-28660 (D4Z518)
  precorrin-2 + NAD(+) = sirohydrochlorin + NADH + 2 H(+) [RHEA:15613]

Not placed at a step:
Other members. Genes: cysG (SJA_C1-15860, D4Z1D8), cysG1 (SJA_C1-28520, D4Z504)
